S-adenosyl-L-methionine biosynthesis in Jhaorihella thermophila

Class: Amino-acid biosynthesis. Proteins placed by automatic annotation (unreviewed entries).

Sub-pathway: S-adenosyl-L-methionine from L-methionine
Step 1 of 1: methionine adenosyltransferase (EC 2.5.1.6). Genes: metK (SAMN05421751_10311, A0A1H5TT97)
  L-methionine + ATP + H2O = S-adenosyl-L-methionine + phosphate + diphosphate [RHEA:21080]
